One subsystem of EMBL GEMs Paenibacillus harenae DSM 16969, a genome-scale metabolic model of Paenibacillus harenae DSM 16969: 19 reactions and 30 genes.
The model file names no subsystems; reactions are grouped by the subsystem or pathway that their identifiers have in BiGG, VMH, KEGG or MetaCyc, so a group may be only a fragment of its pathway.

1. 3-deoxy-D-arabino-heptulosonate 7-phosphate synthetase, EC 2.5.1.54
   D-Erythrose 4-phosphate + H2O + Phosphoenolpyruvate → 2-Dehydro-3-deoxy-D-arabino-heptonate 7-phosphate + Phosphate  (cytosol)
   Genes: WP_029192139.1

2. 3-dehydroquinate synthase, EC 4.2.3.4
   2-Dehydro-3-deoxy-D-arabino-heptonate 7-phosphate → 3-Dehydroquinate + Phosphate  (cytosol)
   Genes: WP_028610535.1

3. 3-dehydroquinate dehydratase, irreversible, EC 4.2.1.10
   3-Dehydroquinate → 3-Dehydroshikimate + H2O  (cytosol)
   Genes: WP_028610423.1

4. Shikimate dehydrogenase, EC 1.1.1.282
   3-Dehydroshikimate + H+ + NADPH ⇌ NADP+ + Shikimate  (cytosol)
   Genes: WP_084134661.1

5. Shikimate kinase, EC 2.7.1.71
   ATP + Shikimate → ADP + H+ + Shikimate 5-phosphate  (cytosol)
   Genes: WP_028611168.1

6. 3-phosphoshikimate 1-carboxyvinyltransferase, EC 2.5.1.19
   Phosphoenolpyruvate + Shikimate 5-phosphate ⇌ 5-O-(1-Carboxyvinyl)-3-phosphoshikimate + Phosphate  (cytosol)
   Genes: WP_028611167.1 or WP_028612009.1

7. Chorismate synthase, EC 4.2.3.5
   5-O-(1-Carboxyvinyl)-3-phosphoshikimate → Chorismate + Phosphate  (cytosol)
   Genes: WP_028610534.1 or WP_028612008.1

8. Anthranilate synthase, EC 4.1.3.27
   Chorismate + L-Glutamine → Anthranilate + L-Glutamate + H+ + Pyruvate  (cytosol)
   Genes: WP_036720724.1 or (WP_028609608.1 and WP_028610537.1)

9. Anthranilate phosphoribosyltransferase, EC 2.4.2.18
   Anthranilate + 5-Phospho-alpha-D-ribose 1-diphosphate → Diphosphate + N-(5-Phospho-D-ribosyl)anthranilate  (cytosol)
   Genes: WP_028610538.1 or WP_036720724.1

10. Phosphoribosylanthranilate isomerase (irreversible), EC 5.3.1.24
   N-(5-Phospho-D-ribosyl)anthranilate → 1-(2-Carboxyphenylamino)-1-deoxy-D-ribulose 5-phosphate  (cytosol)
   Genes: WP_028610540.1

11. Indole-3-glycerol-phosphate synthase, EC 4.1.1.48
   1-(2-Carboxyphenylamino)-1-deoxy-D-ribulose 5-phosphate + H+ → C'-(3-Indolyl)-glycerol 3-phosphate + CO2 + H2O  (cytosol)
   Genes: WP_028610539.1

12. Tryptophan synthase (indoleglycerol phosphate), EC 4.2.1.20
   C'-(3-Indolyl)-glycerol 3-phosphate + L-Serine → Glyceraldehyde 3-phosphate + H2O + L-Tryptophan  (cytosol)
   Genes: WP_028610541.1 and WP_028610542.1

13. Tryptophan synthase (indoleglycerol phosphate), EC 4.2.1.20
   C'-(3-Indolyl)-glycerol 3-phosphate → Glyceraldehyde 3-phosphate + Indole  (cytosol)
   Genes: WP_028610542.1

14. Tryptophan synthase (indole), EC 4.2.1.20
   Indole + L-Serine → H2O + L-Tryptophan  (cytosol)
   Genes: WP_028610541.1

15. Phenylalanine transaminase, EC 2.6.1.9
   2-Oxoglutarate + L-Phenylalanine ⇌ L-Glutamate + Phenylpyruvate  (cytosol)
   Genes: WP_028609170.1 or WP_028610543.1 or WP_028611202.1 or WP_028611951.1 or WP_028611955.1 or WP_029192133.1 or WP_029192280.1 or WP_029192829.1

16. Tyrosine transaminase, EC 2.6.1.1, 2.6.1.5, 2.6.1.57
   2-Oxoglutarate + L-Tyrosine ⇌ 3-(4-Hydroxyphenyl)pyruvate + L-Glutamate  (cytosol)
   Genes: WP_028609170.1 or WP_028610543.1 or WP_028611202.1 or WP_028611951.1 or WP_028611955.1 or WP_029192829.1

17. Chorismate mutase, EC 5.4.99.5
   Chorismate → Prephenate  (cytosol)
   Genes: WP_028610536.1 or WP_029192139.1 or WP_051250733.1 or WP_051251294.1

18. Prephenate dehydrogenase, EC 1.3.1.12
   NAD+ + Prephenate → 3-(4-Hydroxyphenyl)pyruvate + CO2 + NADH  (cytosol)
   Genes: WP_028610544.1

19. Prephenate dehydratase, EC 4.2.1.91
   H+ + Prephenate → CO2 + H2O + Phenylpyruvate  (cytosol)
   Genes: WP_028611810.1 or WP_051250733.1

Genes: WP_028610538.1, WP_036720724.1, WP_028609608.1, WP_028610537.1, WP_028610536.1, WP_029192139.1, WP_051250733.1, WP_051251294.1, WP_028610534.1, WP_028612008.1, WP_028610535.1, WP_028610423.1, WP_028610539.1, WP_028609170.1, WP_028610543.1, WP_028611202.1, WP_028611951.1, WP_028611955.1, WP_029192133.1, WP_029192280.1, WP_029192829.1, WP_028610544.1, WP_028611810.1, WP_028610540.1, WP_028611167.1, WP_028612009.1, WP_084134661.1, WP_028611168.1, WP_028610541.1, WP_028610542.1

Subsystem: Tyrosine, Tryptophan, and Phenylalanine Metabolism